Streptomycin biosynthesis - Mycolicibacterium litorale
KEGG pathway mll00521
Organism: Mycolicibacterium litorale (Prokaryotes > Bacteria > Actinomycetota > Mycolicibacterium)
The steps and any description are KEGG's general ones. This genome's genes are matched to them by orthology.
Only part of this genome's gene assignments is listed here.
Class: Metabolism > Biosynthesis of other secondary metabolites

Reactions
D-Glucose 6-phosphate <=> 1D-myo-Inositol 3-phosphate (R07324, EC 5.5.1.4). Catalysed by myo-inositol-1-phosphate synthase: B1R94_29015.
1D-myo-Inositol 3-phosphate => myo-Inositol. 1D-myo-Inositol 3-phosphate + H2O <=> myo-Inositol + Orthophosphate (R01187, EC 3.1.3.25). Catalysed by myo-inositol-1(or 4)-monophosphatase: B1R94_17190.
myo-Inositol => 2,4,6/3,5-Pentahydroxycyclohexanone. myo-Inositol + NAD+ <=> 2,4,6/3,5-Pentahydroxycyclohexanone + NADH + H+ (R01183, EC 1.1.1.18). Catalysed by myo-inositol 2-dehydrogenase / D-chiro-inositol 1-dehydrogenase: B1R94_09405.
